One subsystem of EMBL GEMs Brevibacterium sandarakinum DSM 22082, a genome-scale metabolic model of Brevibacterium sandarakinum DSM 22082: 3 reactions and 6 genes.
The model file names no subsystems; reactions are grouped by the subsystem or pathway that their identifiers have in BiGG, VMH, KEGG or MetaCyc, so a group may be only a fragment of its pathway.

- Crotonoyl-CoA + H+ + Nicotinamide adenine dinucleotide - reduced => Butanoyl-CoA + Nicotinamide adenine dinucleotide in the cytosol. Acyl-CoA dehydrogenase (butanoyl-CoA) (EC 1.3.99.2), encoded by WP_092103296.1 or WP_092104672.1 or WP_092104954.1 or WP_092108661.1.
- H+ + Trans-Hex-2-enoyl-CoA + Nicotinamide adenine dinucleotide - reduced => Hexanoyl-CoA (n-C6:0CoA) + Nicotinamide adenine dinucleotide in the cytosol. Acyl-CoA dehydrogenase (hexanoyl-CoA) (EC 1.3.1.44), encoded by WP_092104672.1 or WP_092104954.1 or WP_092108661.1.
- ATP + Coenzyme A + Tetradecanoate (n-C14:0) => AMP + Diphosphate + Tetradecanoyl-CoA (n-C14:0CoA) in the cytosol. Fatty acid  CoA ligase  tetradecanoate, encoded by WP_092102673.1 or WP_092108510.1.

Genes: WP_092103296.1, WP_092104672.1, WP_092104954.1, WP_092108661.1, WP_092102673.1, WP_092108510.1

Subsystem: Fatty Acid Degradation